Glutathione metabolism in Leptosomus discolor

Class: Sulfur metabolism. Proteins placed by automatic annotation (unreviewed entries).

Member: glutathione gamma-glutamate hydrolase (EC 3.4.19.13); gamma-glutamyltransferase (EC 2.3.2.2). Genes: N330_00673 (A0A091Q716)
  an S-substituted glutathione + H2O = an S-substituted L-cysteinylglycine + L-glutamate [RHEA:59468]
  an N-terminal (5-L-glutamyl)-[peptide] + an alpha-amino acid = 5-L-glutamyl amino acid + an N-terminal L-alpha-aminoacyl-[peptide] [RHEA:23904]
  glutathione + H2O = L-cysteinylglycine + L-glutamate [RHEA:28807]
